Peptidoglycan biosynthesis in Citrobacter koseri ATCC BAA-895

Class: Cell wall biogenesis. Proteins placed by automatic annotation (unreviewed entries).

Member: D-alanine--D-alanine ligase (EC 6.3.2.4). Genes: ddl (CKO_02797, A8AK90), ddl (CKO_03283, A8ALK4)
  2 D-alanine + ATP = D-alanyl-D-alanine + ADP + phosphate + H(+) [RHEA:11224]
Member: UDP-N-acetylmuramate dehydrogenase (EC 1.3.1.98). Genes: murB (CKO_03019, A8AKV2)
  UDP-N-acetyl-alpha-D-muramate + NADP(+) = UDP-N-acetyl-3-O-(1-carboxyvinyl)-alpha-D-glucosamine + NADPH + H(+) [RHEA:12248]
Member: glutamate racemase (EC 5.1.1.3). Genes: murI (CKO_03024, A8AKV3)
  L-glutamate = D-glutamate [RHEA:12813]
Member: UDP-N-acetylmuramoyl-L-alanine--D-glutamate ligase (EC 6.3.2.9). Genes: murD (CKO_03287, A8ALK8)
  UDP-N-acetyl-alpha-D-muramoyl-L-alanine + D-glutamate + ATP = UDP-N-acetyl-alpha-D-muramoyl-L-alanyl-D-glutamate + ADP + phosphate + H(+) [RHEA:16429]
Member: UDP-N-acetylmuramoyl-L-alanyl-D-glutamate--2,6-diaminopimelate ligase (EC 6.3.2.13). Genes: murE (CKO_03290, A8ALL1)
  UDP-N-acetyl-alpha-D-muramoyl-L-alanyl-D-glutamate + meso-2,6-diaminopimelate + ATP = UDP-N-acetyl-alpha-D-muramoyl-L-alanyl-gamma-D-glutamyl-meso-2,6-diaminopimelate + ADP + phosphate + H(+) [RHEA:23676]
Member: peptidoglycan glycosyltransferase (EC 2.4.99.28). Genes: CKO_00263 (A8AD65), mrdB (CKO_02523, A8AJG9), CKO_03220 (A8ALE0), ftsW (CKO_03286, A8ALK7), CKO_04819 (A8AQV1)
  [GlcNAc-(1->4)-Mur2Ac(oyl-L-Ala-gamma-D-Glu-L-Lys-D-Ala-D-Ala)](n)-di-trans,octa-cis-undecaprenyl diphosphate + beta-D-GlcNAc-(1->4)-Mur2Ac(oyl-L-Ala-gamma-D-Glu-L-Lys-D-Ala-D-Ala)-di-trans,octa-cis-undecaprenyl diphosphate = [GlcNAc-(1->4)-Mur2Ac(oyl-L-Ala-gamma-D-Glu-L-Lys-D-Ala-D-Ala)](n+1)-di-trans,octa-cis-undecaprenyl diphosphate + di-trans,octa-cis-undecaprenyl diphosphate + H(+) [RHEA:23708]
Member: UDP-N-acetylmuramoyl-tripeptide--D-alanyl-D-alanine ligase (EC 6.3.2.10). Genes: murF (CKO_03289, A8ALL0)
  D-alanyl-D-alanine + UDP-N-acetyl-alpha-D-muramoyl-L-alanyl-gamma-D-glutamyl-meso-2,6-diaminopimelate + ATP = UDP-N-acetyl-alpha-D-muramoyl-L-alanyl-gamma-D-glutamyl-meso-2,6-diaminopimeloyl-D-alanyl-D-alanine + ADP + phosphate + H(+) [RHEA:28374]
Other members. Genes: CKO_00774 (A8AEL3), CKO_00823 (A8AER2), mrdA (CKO_01083, A8AFG3), ftsI (CKO_01154, A8AFN2), CKO_01711 (A8AH78), CKO_01941 (A8AHV5), murJ (CKO_01992, A8AI04), CKO_02143 (A8AIF4), CKO_02270 (A8AIS9), CKO_02299 (A8AIV8), mrdA (CKO_02522, A8AJG8), CKO_02526 (A8AJH2), CKO_02961 (A8AKQ3), ftsI (CKO_03291, A8ALL2)
